Organism: Jejubacter calystegiae KSNA2, genome GCF_005671395.1 (Gammaproteobacteria); 6 of 8 orthologous groups of one pathway present.

- UbiE, Ubiquinone/menaquinone biosynthesis C-methylase UbiE/MenG (COG2226): FEM41_RS05075 (WP_138094959.1, 271 aa), FEM41_RS06780 (WP_138095263.1, 251 aa), FEM41_RS10280 (WP_138095887.1, 256 aa), FEM41_RS10295 (WP_138095890.1, 256 aa), FEM41_RS13755 (WP_138096504.1, 250 aa), FEM41_RS19685 (WP_138097868.1, 270 aa), FEM41_RS20430 (WP_138098008.1, 247 aa), FEM41_RS21855 (WP_138098407.1, 245 aa)
- BioF, 7-keto-8-aminopelargonate synthetase (COG0156; EC 2.3.1.47): FEM41_RS06120 (WP_138095147.1, 398 aa), FEM41_RS13750 (WP_138096503.1, 385 aa)
- BioA, Adenosylmethionine-8-amino-7-oxononanoate aminotransferase (COG0161; EC 2.6.1.62): FEM41_RS09655 (WP_138095773.1, 460 aa), FEM41_RS13740 (WP_138096501.1, 429 aa), FEM41_RS17310 (WP_138097437.1, 469 aa), FEM41_RS21030 (WP_138098114.1, 446 aa)
- BioD, Dethiobiotin synthetase (COG0132; EC 6.3.3.3): FEM41_RS13760 (WP_196240462.1, 225 aa), FEM41_RS16945 (WP_138097372.1, 231 aa)
- BioB, Biotin synthase (COG0502; EC 2.8.1.6): FEM41_RS13745 (WP_138096502.1, 347 aa)
- BirA2, Biotin-protein ligase (COG0340; EC 6.3.4.15): FEM41_RS06915 (WP_138095286.1, 320 aa)
Not found in this genome: CypX (COG2124), BioW (COG1424)

Pathway or system: Biotin biosynthesis.
